Organism: Olea europaea
Source: MapMan bin assignment (PLAZA 5.0)

Genes assigned to this bin (1):
- Oeu046249.2

MapMan bin: Chromatin organisation > post-translational histone modification > histone lysine methylation > AOD group histone demethylase activities > lysine-specific demethylase (LDL3)
Identifier: 12.3.3.7.2
Parent bin: Chromatin organisation > post-translational histone modification > histone lysine methylation > AOD group histone demethylase activities
